Organism: Rattus norvegicus (translated from human by orthology)
Evidence: text mining, prediction, high-throughput screens or automatic expansion of pathway diagrams; not curated as such by hand

Text-mined or predicted regulation:
1. Ccnb1 acts on [this gene product] [RLIMS-P, Sparser; PMID 27927753]
2. Tp53 (Cellular tumor antigen p53) induces transcription of [this gene product] [ExTRI, GEREDB, RegNetwork, TRED, DoRothEA confidence D; PMID 11059757, 12136132, 17488272, 18487508, 19425186]
3. Nr2c2 induces transcription of [this gene product] [ExTRI; PMID 10807933, 16157589]
4. Smad2 (SMAD family member 2) represses transcription of [this gene product] [GEREDB; PMID 16603637, 16709598]
5. A6HC66 induces transcription of [this gene product] [ExTRI; PMID 16601206]
6. Cebpb (CCAAT/enhancer-binding protein beta) induces transcription of [this gene product] [ExTRI; PMID 17332680]
7. Kat5 induces transcription of [this gene product] [ExTRI; PMID 22249179]
8. Smad3 (SMAD family member 3) represses transcription of [this gene product] [GEREDB; PMID 16603637]
9. Smad4 (SMAD family member 4) represses transcription of [this gene product] [GEREDB; PMID 16603637]
10. Transcription factors without a cited paper, each regulates transcription of [this gene product]: A0A8I5ZMQ8, Ets1, Fos, Foxa1, Gata3, Tfap2c [PAZAR, DoRothEA confidence D]; Etv1 [ReMap, DoRothEA confidence D]
11. Phosphorylation at Ser40 by Ccnb1 [RLIMS-P, Sparser; PMID 27927753]

Target: Xiap
Identifier: Q9R0I6
Protein name: E3 ubiquitin-protein ligase XIAP